Pathway: beta-Lactam resistance - Mangrovibacillus cuniculi
KEGG pathway mcui01501
Organism: Mangrovibacillus cuniculi (Prokaryotes > Bacteria > Bacilli > Mangrovibacillus)
The steps and any description are KEGG's general ones. This genome's genes are matched to them by orthology.
Class: Human Diseases > Drug resistance: antimicrobial

[Interactions and regulation (reference wiring, genes placed by orthology)]
  G8O30_15530 [penP] inhibits beta-Lactam antibiotics.
  beta-Lactam antibiotics inhibits G8O30_06670 [mrcA], G8O30_09835 [pbp1b] and G8O30_02760 [pbp2A].
  beta-Lactam antibiotics indirectly activates G8O30_15490 [oppA] group (G8O30_15490 [oppA], G8O30_03415 [oppB], G8O30_03420 [oppC], G8O30_03425 [oppD], G8O30_03430 [oppF]).

[Genes]
  G8O30_15490: hypothetical protein [K15580]
  G8O30_03415: ABC transporter permease [K15581]
  G8O30_03420: ABC transporter permease [K15582]
  G8O30_03425: ABC transporter ATP-binding protein [K15583]
  G8O30_03430: ATP-binding cassette domain-containing protein [K10823]
  G8O30_15530: serine hydrolase [K17836; EC 3.5.2.6]
  G8O30_06670: PBP1A family penicillin-binding protein [K05366; EC 2.4.99.28, 3.4.16.4]
  G8O30_09835: penicillin-binding protein [K03693]
  G8O30_02760: PBP1A family penicillin-binding protein [K12555; EC 2.4.99.28, 3.4.16.4]
